Pathway: Mannose type O-glycan biosynthesis - Microcaecilia unicolor
KEGG pathway muo00515
Organism: Microcaecilia unicolor (Eukaryotes > Animals > Amphibians > Gymnophiona)
Derived from the reference map by orthology, which does not show that the pathway is active here.
Class: Metabolism > Glycan biosynthesis and metabolism

Biosynthesis of mammalian O-mannosyl glycans is initiated by the transfer of mannose from mannose-P-Dol to serine or threonine residue, followed by extensions with N-acetylglucosamine (GlcNAc) and galactose (Gal) to generate core M1, M2 and M3 glycans. Core M1 and M2 glycans can then be further attached by fucose residues, sialic acid terminals and sulfatded glucuroinc acid terminals. Core M3 glycan is involved in the synthesis of alpha-dystroglycan, a heavily glycosylated protein found in muscle and brain tissues. Core M3 glycan contains a tandem repeat of ribitol 5-phosphate (Rbo5P) and -alpha3-GlcA-beta3-Xyl- repeating structures. Defects of genes encoding core glycans and modified core M3 glycans are associated with various congenital diseases, such as muscular dystrophies caused by reduced O-mannosylation of alpha-dystroglycan in skeletal muscles.

## O-glycan biosynthesis, mannose type (core M3) (module M00872, complete in this genome)
(1) Dolichyl phosphate D-mannose + [Protein]-L-serine => (Man)1 (Ser/Thr)1. Dolichyl phosphate D-mannose + [Protein]-L-serine <=> Dolichyl phosphate + G13027 (R07620, EC 2.4.1.109). Catalysed by dolichyl-phosphate-mannose-protein mannosyltransferase: POMT1 (115473121), POMT2 (115477132).
(2) (Man)1 (Ser/Thr)1 => (GlcNAc)1 (Man)1 (Ser/Thr)1. UDP-N-acetyl-D-glucosamine + G13027 <=> UDP + G13087 (R11407, EC 2.4.1.312). Catalysed by protein O-mannose beta-1,4-N-acetylglucosaminyltransferase: POMGNT2 (115472082).
(3) (GlcNAc)1 (Man)1 (Ser/Thr)1 => O-mannose core M3. G13087 + UDP-N-acetyl-D-galactosamine <=> O-mannose core M3 + UDP (R12292, EC 2.4.1.313). Catalysed by beta-1,3-N-acetylgalactosaminyltransferase 2: B3GALNT2 (115466710).
(4) O-mannose core M3 => Phospho-core M3. O-mannose core M3 + ATP <=> Phospho-core M3 + ADP (R12293, EC 2.7.1.183). Catalysed by glycoprotein-mannosyl O6-kinase: 115458898, POMK (115463782).
(5) New starting compound: CTP + D-Ribitol 5-phosphate => CDP-ribitol. CTP + D-Ribitol 5-phosphate <=> Diphosphate + CDP-ribitol (R02921, EC 2.7.7.40). Catalysed by D-ribitol-5-phosphate cytidylyltransferase: CRPPA (115469051).
(6) CDP-ribitol + Phospho-core M3 => (GalNAc)1 (GlcNAc)1 (Man)1 (Rib-ol)1 (P)2 (Ser/Thr)1. Phospho-core M3 + CDP-ribitol <=> G13093 + CMP (R12294, EC 2.7.8.-). Catalysed by fukutin: FKTN (115463627).
(7) (GalNAc)1 (GlcNAc)1 (Man)1 (Rib-ol)1 (P)2 (Ser/Thr)1 => (GalNAc)1 (GlcNAc)1 (Man)1 (Rib-ol)2 (P)3 (Ser/Thr)1. G13093 + CDP-ribitol <=> G13094 + CMP (R12295, EC 2.7.8.-). Catalysed by fukutin-related protein: FKRP (115479539).
(8) (GalNAc)1 (GlcNAc)1 (Man)1 (Rib-ol)2 (P)3 (Ser/Thr)1 => (GalNAc)1 (GlcNAc)1 (Man)1 (Rib-ol)2 (Xyl)1 (P)3 (Ser/Thr)1. UDP-D-xylose + G13094 <=> UDP + G13095 (R12244, EC 2.4.2.61). Catalysed by alpha-dystroglycan beta1,4-xylosyltransferase: RXYLT1 (115481894).
(9) (GalNAc)1 (GlcNAc)1 (Man)1 (Rib-ol)2 (Xyl)1 (P)3 (Ser/Thr)1 => (GalNAc)1 (GlcA)1 (GlcNAc)1 (Man)1 (Rib-ol)2 (Xyl)1 (P)3 (Ser/Thr)1. G13095 + UDP-D-glucuronate <=> G13096 + UDP (R12296, EC 2.4.1.-). Catalysed by beta-1,4-glucuronyltransferase 1: B4GAT1 (115480080).
(10) (GalNAc)1 (GlcA)1 (GlcNAc)1 (Man)1 (Rib-ol)2 (Xyl)1 (P)3 (Ser/Thr)1 => (GalNAc)1 (GlcA)1 (GlcNAc)1 (Man)1 (Rib-ol)2 (Xyl)2 (P)3 (Ser/Thr)1. G13096 + UDP-D-xylose <=> G13097 + UDP (R12297, EC 2.4.2.-). Catalysed by glycosyltransferase-like protein LARGE: LARGE2 (115468821), 115477548.
(11) (GalNAc)1 (GlcA)1 (GlcNAc)1 (Man)1 (Rib-ol)2 (Xyl)2 (P)3 (Ser/Thr)1 => (GalNAc)1 (GlcA)2 (GlcNAc)1 (Man)1 (Rib-ol)2 (Xyl)2 (P)3 (Ser/Thr)1. G13097 + UDP-D-glucuronate <=> G13098 + UDP (R12298, EC 2.4.1.-). Catalysed by glycosyltransferase-like protein LARGE: LARGE2, 115477548.

## Further reactions
* (Man)1 (Ser/Thr)1 => (GlcNAc)1 (Man)1 (Ser/Thr)1. UDP-N-acetyl-D-glucosamine + G13027 <=> UDP + G13026 (R07619, EC 2.4.1.-). Catalysed by beta-1,2-N-acetylglucosaminyltransferase: POMGNT1 (115472052).
* (GlcNAc)1 (Man)1 (Ser/Thr)1 => (GlcNAc)2 (Man)1 (Ser/Thr)1. UDP-N-acetyl-D-glucosamine + G13026 <=> UDP + G13028 (R07621, EC 2.4.1.-). Catalysed by mannosyl alpha-1,6-glycoprotein beta-1,6-N-acetyl-glucosaminyltransferase, isozyme B: MGAT5B (115473309).

## Other genes on the map
* 115471384: galactosylgalactosylxylosylprotein 3-beta-glucuronosyltransferase 1-like [K00735; EC 2.4.1.135]
* B3GAT1 (115482238): galactosylgalactosylxylosylprotein 3-beta-glucuronosyltransferase 1 isoform X1 [K00735; EC 2.4.1.135]
* 115458877: CMP-N-acetylneuraminate-beta-1,4-galactoside alpha-2,3-sialyltransferase-like [K00781; EC 2.4.3.6]
* ST3GAL3 (115471885): CMP-N-acetylneuraminate-beta-1,4-galactoside alpha-2,3-sialyltransferase isoform X1 [K00781; EC 2.4.3.6]
* FUT9 (115467269): alpha-(1,3)-fucosyltransferase 9 [K03663; EC 2.4.1.152]
* FUT4 (115467858): galactoside alpha-1,3-fucosyltransferase 4 [K07632; EC 2.4.1.-]
* B4GALT1 (115463633): LOW QUALITY PROTEIN: beta-1,4-galactosyltransferase 1 [K07966; EC 2.4.1.22, 2.4.1.90, 2.4.1.38, 2.4.1.-]
* 115471760: LOW QUALITY PROTEIN: beta-1,4-galactosyltransferase 2-like [K07967; EC 2.4.1.22, 2.4.1.90, 2.4.1.38, 2.4.1.-]
* 115472011: beta-1,4-galactosyltransferase 2-like [K07967; EC 2.4.1.22, 2.4.1.90, 2.4.1.38, 2.4.1.-]
* B4GALT3 (115456950): beta-1,4-galactosyltransferase 3 isoform X1 [K07968; EC 2.4.1.90, 2.4.1.38, 2.4.1.-]
* 115470619: beta-1,4-galactosyltransferase 3-like isoform X1 [K07968; EC 2.4.1.90, 2.4.1.38, 2.4.1.-]
* 115475544: beta-1,4-galactosyltransferase 3-like isoform X1 [K07968; EC 2.4.1.90, 2.4.1.38, 2.4.1.-]
* CHST10 (115469108): carbohydrate 3-sulfotransferase 10 [K09674; EC 2.8.2.-]
* B3GAT2 (115467228): galactosylgalactosylxylosylprotein 3-beta-glucuronosyltransferase 2 [K10157; EC 2.4.1.135]

## Modules complete in this genome
* O-glycan biosynthesis, mannose type (core M3) (M00872)
